Organism: Escherichia coli 55989. Proteins placed by automatic annotation (unreviewed entries).

Other members. Genes: hemY (EC55989_4272, B7L958)

Pathway: protoheme biosynthesis (porphyrin-containing compound metabolism) in Escherichia coli 55989.
